Solute transport > carrier-mediated transport > DMT superfamily > NST-TPT group > nucleotide sugar transporter (CSTLP)
Oryza alta, MapMan bin assignment (PLAZA 5.0)

Identifier: 24.2.1.1.7
Parent bin: Solute transport > carrier-mediated transport > DMT superfamily > NST-TPT group

Genes assigned to this bin (3):
- GWHGAZTO039064
- GWHGAZTO087775
- GWHGAZTO092199
